Coenzyme metabolism > tetrahydrofolate metabolism > p-aminobenzoate biosynthesis
Solanum lycopersicum, MapMan bin assignment (MapMan store resource 539)

Identifier: 7.5.1
Parent bin: Coenzyme metabolism > tetrahydrofolate metabolism
Child terms with annotated genes: Coenzyme metabolism > tetrahydrofolate metabolism > p-aminobenzoate biosynthesis > aminodeoxychorismate synthase (1); Coenzyme metabolism > tetrahydrofolate metabolism > p-aminobenzoate biosynthesis > aminodeoxychorismate lyase (2)

Coenzyme metabolism > tetrahydrofolate metabolism > p-aminobenzoate biosynthesis > aminodeoxychorismate synthase (1):
- LOC543912 (aminodeoxychorismate synthase/glutamine amidotransferase)

Coenzyme metabolism > tetrahydrofolate metabolism > p-aminobenzoate biosynthesis > aminodeoxychorismate lyase (2):
LOC101261729, LOC778238
